Clusters of the STRING functional association network
Organism: unicellular cyanobacterium

Mixed, incl. FecCD transport family, and ABC 3 transport family: GCA_002110465_00237; GCA_002110465_00238; GCA_002110465_00244; GCA_002110465_00245; GCA_002110465_00246; GCA_002110465_00315; GCA_002110465_00316; GCA_002110465_00419; GCA_002110465_00425; GCA_002110465_01507; GCA_002110465_01508; GCA_002110465_01509; GCA_002110465_02620; GCA_002110465_02918; GCA_002110465_02937; GCA_002110465_03801; GCA_002110465_03802; GCA_002110465_03803
Mixed, incl. Iron import into cell, and Periplasmic binding protein: GCA_002110465_00237; GCA_002110465_00238; GCA_002110465_00244; GCA_002110465_00245; GCA_002110465_00246; GCA_002110465_00315; GCA_002110465_00316; GCA_002110465_00425; GCA_002110465_02620; GCA_002110465_02918; GCA_002110465_03802
Molybdate ion transport, and Organic cation transport: GCA_002110465_00315; GCA_002110465_00316; GCA_002110465_00425; GCA_002110465_02620; GCA_002110465_03802
Iron import into cell, and Periplasmic binding protein: GCA_002110465_00237; GCA_002110465_00238; GCA_002110465_00244; GCA_002110465_00245; GCA_002110465_00246
ABC 3 transport family, and Zinc-uptake complex component A periplasmic: GCA_002110465_01507; GCA_002110465_01508; GCA_002110465_01509; GCA_002110465_02937; GCA_002110465_03801; GCA_002110465_03803
Phosphate ion transport: GCA_002110465_00001; GCA_002110465_00295; GCA_002110465_00366; GCA_002110465_00367; GCA_002110465_00368; GCA_002110465_00841; GCA_002110465_01030; GCA_002110465_01031; GCA_002110465_01032; GCA_002110465_03045; GCA_002110465_03046; GCA_002110465_03047; GCA_002110465_03048; GCA_002110465_03224; GCA_002110465_03485; GCA_002110465_03486; GCA_002110465_03487; GCA_002110465_03488; GCA_002110465_03489; GCA_002110465_03490; GCA_002110465_03548
Phosphate ion transport: GCA_002110465_00841; GCA_002110465_01030; GCA_002110465_01031; GCA_002110465_01032; GCA_002110465_03045; GCA_002110465_03046; GCA_002110465_03047; GCA_002110465_03048; GCA_002110465_03224; GCA_002110465_03485; GCA_002110465_03486; GCA_002110465_03487; GCA_002110465_03488; GCA_002110465_03489; GCA_002110465_03490; GCA_002110465_03548
Phosphate ion transmembrane transport, and PBP superfamily domain: GCA_002110465_03486; GCA_002110465_03487; GCA_002110465_03488; GCA_002110465_03489; GCA_002110465_03490
Phosphate ion transport: GCA_002110465_00841; GCA_002110465_01030; GCA_002110465_01031; GCA_002110465_01032; GCA_002110465_03485; GCA_002110465_03548
Mixed, incl. Bacterial extracellular solute-binding protein, and TOBE domain: GCA_002110465_00426; GCA_002110465_02499; GCA_002110465_02500; GCA_002110465_02790; GCA_002110465_04460; GCA_002110465_04461; GCA_002110465_04603
Mixed, incl. AAA domain, and AAA domain, putative AbiEii toxin, Type IV TA system: GCA_002110465_03037; GCA_002110465_03038; GCA_002110465_03039; GCA_002110465_03040; GCA_002110465_03043
Mixed, incl. Bacterial periplasmic substrate-binding proteins, and 4Fe-4S: GCA_002110465_03855; GCA_002110465_03856; GCA_002110465_03857; GCA_002110465_03858; GCA_002110465_03859
Mixed, incl. Cation transporter/ATPase, N-terminus, and ABC-type transporter activity: GCA_002110465_00635; GCA_002110465_00637; GCA_002110465_00640; GCA_002110465_00641; GCA_002110465_00722; GCA_002110465_00880; GCA_002110465_01017; GCA_002110465_01203; GCA_002110465_01295; GCA_002110465_01296; GCA_002110465_01297; GCA_002110465_01298; GCA_002110465_01322; GCA_002110465_01398; GCA_002110465_01457; GCA_002110465_01849; GCA_002110465_02229; GCA_002110465_02799; GCA_002110465_02800; GCA_002110465_02801; GCA_002110465_02802; GCA_002110465_03624; GCA_002110465_03625; GCA_002110465_03811; GCA_002110465_04475; GCA_002110465_04680
ABC-type transporter activity, and Cation transport ATPase (P-type): GCA_002110465_00722; GCA_002110465_00880; GCA_002110465_01017; GCA_002110465_01203; GCA_002110465_01295; GCA_002110465_01296; GCA_002110465_01322; GCA_002110465_01398; GCA_002110465_01457; GCA_002110465_01849; GCA_002110465_02229; GCA_002110465_02799; GCA_002110465_02800; GCA_002110465_02801; GCA_002110465_02802; GCA_002110465_03811; GCA_002110465_04475; GCA_002110465_04680
Mtb iron assimilation by chelation, and Cation transport ATPase (P-type): GCA_002110465_00722; GCA_002110465_00880; GCA_002110465_01203; GCA_002110465_01322; GCA_002110465_01398; GCA_002110465_01457; GCA_002110465_01849; GCA_002110465_02229; GCA_002110465_03811; GCA_002110465_04680
Cation transport ATPase (P-type), and Mtb iron assimilation by chelation: GCA_002110465_00880; GCA_002110465_01322; GCA_002110465_01457; GCA_002110465_02229; GCA_002110465_04680
ABC-2 family transporter protein, and ATPases associated with a variety of cellular activities: GCA_002110465_01017; GCA_002110465_02799; GCA_002110465_02800; GCA_002110465_02801; GCA_002110465_02802; GCA_002110465_04475
Mixed, incl. Outer membrane, and Lipid A metabolic process: GCA_002110465_00125; GCA_002110465_00126; GCA_002110465_00164; GCA_002110465_00165; GCA_002110465_00166; GCA_002110465_00234; GCA_002110465_00235; GCA_002110465_00236; GCA_002110465_00242; GCA_002110465_00388; GCA_002110465_00463; GCA_002110465_00754; GCA_002110465_00791; GCA_002110465_00792; GCA_002110465_00873; GCA_002110465_01126; GCA_002110465_01127; GCA_002110465_01304; GCA_002110465_01416; GCA_002110465_01530; GCA_002110465_01564; GCA_002110465_01787; GCA_002110465_02284; GCA_002110465_02412; GCA_002110465_02596; GCA_002110465_03277; GCA_002110465_03511; GCA_002110465_03549; GCA_002110465_03550; GCA_002110465_03825; GCA_002110465_03826; GCA_002110465_03895; GCA_002110465_03902; GCA_002110465_03990; GCA_002110465_03991; GCA_002110465_03997; GCA_002110465_03998; GCA_002110465_04337; GCA_002110465_04640
Mixed, incl. Lipopolysaccharide transport, and Lipid A metabolic process: GCA_002110465_00125; GCA_002110465_00126; GCA_002110465_00164; GCA_002110465_00165; GCA_002110465_00166; GCA_002110465_00388; GCA_002110465_00791; GCA_002110465_00792; GCA_002110465_00873; GCA_002110465_01126; GCA_002110465_01127; GCA_002110465_01304; GCA_002110465_01416; GCA_002110465_01530; GCA_002110465_01564; GCA_002110465_02412; GCA_002110465_03277; GCA_002110465_03511; GCA_002110465_03549; GCA_002110465_03550; GCA_002110465_03895; GCA_002110465_03902; GCA_002110465_03997; GCA_002110465_03998; GCA_002110465_04337; GCA_002110465_04640
Mixed, incl. Lipopolysaccharide transport, and Lipid A metabolic process: GCA_002110465_00125; GCA_002110465_00164; GCA_002110465_00165; GCA_002110465_00166; GCA_002110465_00388; GCA_002110465_00791; GCA_002110465_00792; GCA_002110465_01126; GCA_002110465_01127; GCA_002110465_01416; GCA_002110465_01564; GCA_002110465_02412; GCA_002110465_03277; GCA_002110465_03549; GCA_002110465_03550; GCA_002110465_03895; GCA_002110465_03902; GCA_002110465_04337
Mixed, incl. Lipid A metabolic process, and Carbohydrate-selective porin, OprB family: GCA_002110465_00125; GCA_002110465_00791; GCA_002110465_00792; GCA_002110465_01126; GCA_002110465_01127; GCA_002110465_01416; GCA_002110465_01564; GCA_002110465_02412; GCA_002110465_03277; GCA_002110465_03549; GCA_002110465_03550; GCA_002110465_03895; GCA_002110465_04337
Lipid A biosynthesis, and lipid-A-disaccharide synthase activity: GCA_002110465_00125; GCA_002110465_00791; GCA_002110465_00792; GCA_002110465_01416; GCA_002110465_03895; GCA_002110465_04337
Mixed, incl. NusB family, and tRNA pseudouridine synthesis: GCA_002110465_01193; GCA_002110465_01513; GCA_002110465_02708; GCA_002110465_03384; GCA_002110465_04289
Carbohydrate-selective porin, OprB family, and Likely ribonuclease with RNase H fold.: GCA_002110465_01126; GCA_002110465_01127; GCA_002110465_03277; GCA_002110465_03549; GCA_002110465_03550
Lipopolysaccharide transport: GCA_002110465_00164; GCA_002110465_00165; GCA_002110465_00166; GCA_002110465_00388; GCA_002110465_03902
Mixed, incl. Membrane assembly, and Tetratricopeptide repeat: GCA_002110465_00126; GCA_002110465_00873; GCA_002110465_01304; GCA_002110465_03511; GCA_002110465_04640
Mixed, incl. MotA/TolQ/ExbB proton channel family, and Biopolymer transport protein ExbD/TolR: GCA_002110465_00234; GCA_002110465_00235; GCA_002110465_00236; GCA_002110465_00242; GCA_002110465_00463; GCA_002110465_00754; GCA_002110465_01787; GCA_002110465_02284; GCA_002110465_02596; GCA_002110465_03990; GCA_002110465_03991
Biopolymer transport protein ExbD/TolR, and MotA/TolQ/ExbB proton channel family: GCA_002110465_00234; GCA_002110465_00235; GCA_002110465_00236; GCA_002110465_00242; GCA_002110465_03990; GCA_002110465_03991
beta-Lactam resistance, and HlyD family secretion protein: GCA_002110465_00147; GCA_002110465_00148; GCA_002110465_00239; GCA_002110465_00258; GCA_002110465_00260; GCA_002110465_00803; GCA_002110465_00934; GCA_002110465_00937; GCA_002110465_01128; GCA_002110465_01129; GCA_002110465_01886; GCA_002110465_01887; GCA_002110465_01888; GCA_002110465_01943; GCA_002110465_02073; GCA_002110465_02698; GCA_002110465_03076; GCA_002110465_03077; GCA_002110465_03120; GCA_002110465_03209; GCA_002110465_03437; GCA_002110465_03438; GCA_002110465_03439; GCA_002110465_03916; GCA_002110465_03917; GCA_002110465_04089; GCA_002110465_04090
Mixed, incl. HlyD family secretion protein, and MMPL family: GCA_002110465_00258; GCA_002110465_00260; GCA_002110465_00934; GCA_002110465_00937; GCA_002110465_01943; GCA_002110465_02073; GCA_002110465_02698; GCA_002110465_03076; GCA_002110465_03077; GCA_002110465_03120; GCA_002110465_03209; GCA_002110465_03437; GCA_002110465_03438; GCA_002110465_03439; GCA_002110465_03916; GCA_002110465_03917
Mixed, incl. AcrB/AcrD/AcrF family, and HlyD family secretion protein: GCA_002110465_00258; GCA_002110465_00260; GCA_002110465_00934; GCA_002110465_00937; GCA_002110465_01943; GCA_002110465_02073; GCA_002110465_02698; GCA_002110465_03076; GCA_002110465_03077; GCA_002110465_03120
AcrB/AcrD/AcrF family, and HlyD family secretion protein: GCA_002110465_00934; GCA_002110465_00937; GCA_002110465_01943; GCA_002110465_02073; GCA_002110465_03120
Mixed, incl. Biotin-lipoyl like, and Efflux transmembrane transporter activity: GCA_002110465_00147; GCA_002110465_00148; GCA_002110465_00803; GCA_002110465_04089; GCA_002110465_04090
Mostly uncharacterized, incl. Protein of unknown function (DUF2949), and Domain of unknown function (DUF1830): GCA_002110465_00103; GCA_002110465_00212; GCA_002110465_00369; GCA_002110465_00385; GCA_002110465_00444; GCA_002110465_00917; GCA_002110465_01218; GCA_002110465_01399; GCA_002110465_01648; GCA_002110465_01822; GCA_002110465_01855; GCA_002110465_02043; GCA_002110465_02072; GCA_002110465_02149; GCA_002110465_02394; GCA_002110465_02571; GCA_002110465_02573; GCA_002110465_02636; GCA_002110465_03062; GCA_002110465_03063; GCA_002110465_03113; GCA_002110465_03129; GCA_002110465_03266; GCA_002110465_03318; GCA_002110465_03375; GCA_002110465_03590; GCA_002110465_03618; GCA_002110465_03620; GCA_002110465_03717; GCA_002110465_04203; GCA_002110465_04284; GCA_002110465_04293; GCA_002110465_04420; GCA_002110465_04464; GCA_002110465_04582; GCA_002110465_04600; GCA_002110465_04702
Mixed, incl. Protein of unknown function (DUF2949), and DNA strand exchange activity: GCA_002110465_00103; GCA_002110465_00212; GCA_002110465_00369; GCA_002110465_00385; GCA_002110465_00444; GCA_002110465_01218; GCA_002110465_01648; GCA_002110465_01822; GCA_002110465_02149; GCA_002110465_02394; GCA_002110465_03129; GCA_002110465_03375; GCA_002110465_03618; GCA_002110465_03620; GCA_002110465_03717; GCA_002110465_04284; GCA_002110465_04293; GCA_002110465_04420; GCA_002110465_04582; GCA_002110465_04702
Mixed, incl. Protein of unknown function (DUF2949), and DNA-directed RNA polymerase: GCA_002110465_00212; GCA_002110465_00385; GCA_002110465_01822; GCA_002110465_02149; GCA_002110465_03129; GCA_002110465_03618; GCA_002110465_03620; GCA_002110465_03717; GCA_002110465_04284; GCA_002110465_04582
Mixed, incl. Protein of unknown function (DUF2949), and GTP binding: GCA_002110465_00385; GCA_002110465_01822; GCA_002110465_02149; GCA_002110465_03129; GCA_002110465_03717
Protein of unknown function (DUF2949), and DNA-directed RNA polymerase: GCA_002110465_00212; GCA_002110465_03618; GCA_002110465_03620; GCA_002110465_04284; GCA_002110465_04582
Mixed, incl. DNA strand exchange activity, and Protein import: GCA_002110465_00369; GCA_002110465_01218; GCA_002110465_02394; GCA_002110465_03375; GCA_002110465_04293; GCA_002110465_04420; GCA_002110465_04702
Intracellular protein transmembrane transport, and 60Kd inner membrane protein: GCA_002110465_00093; GCA_002110465_01381; GCA_002110465_01617; GCA_002110465_01869; GCA_002110465_02721; GCA_002110465_03500; GCA_002110465_03501
